Ubiquinone biosynthesis in Clostridium ultunense Esp

Genome GCF_900120235.1 (Tissierellia); 4 of 9 orthologous groups present.

- UbiD, 3-polyprenyl-4-hydroxybenzoate decarboxylase catalytic subunit (COG0043; EC 4.1.1.98): CUESP1_RS04380 (WP_025640633.1, 450 aa)
  a 4-hydroxy-3-(all-trans-polyprenyl)benzoate + H(+) = a 2-(all-trans-polyprenyl)phenol + CO2
- UbiX, 3-polyprenyl-4-hydroxybenzoate decarboxylase partner subunit (COG0163; EC 2.5.1.129): CUESP1_RS04375 (WP_005588376.1, 185 aa)
  dimethylallyl phosphate + FMNH2 = prenylated FMNH2 + phosphate
- AarF, Probable protein kinase of UbiI (COG0661): CUESP1_RS03215 (WP_005588411.1, 526 aa)
- UbiG, 2-polyprenyl-6-hydroxyphenol methylase (COG2227; EC 2.1.1.222): CUESP1_RS01330 (WP_109840407.1, 161 aa)
  a 3-(all-trans-polyprenyl)benzene-1,2-diol + S-adenosyl-L-methionine = a 2-methoxy-6-(all-trans-polyprenyl)phenol + S-adenosyl-L-homocysteine + H(+)
Not found in this genome: UbiC (COG3161), UbiA (COG0382), UbiH (COG0654), COQ7 (COG2941), COQ4 (COG5031)
